FMN biosynthesis in Zoogloea oleivorans

Class: Cofactor biosynthesis. Proteins placed by automatic annotation (unreviewed entries).

Sub-pathway: FMN from riboflavin (ATP route)
Step 1 of 1: riboflavin kinase (EC 2.7.1.26); FAD synthase (EC 2.7.7.2). Genes: ETQ85_24165 (A0A6C2CC35)
  riboflavin + ATP = FMN + ADP + H(+) [RHEA:14357]
  FMN + ATP + H(+) = FAD + diphosphate [RHEA:17237]
